Disease: polyhydramnios, megalencephaly, and symptomatic epilepsy
Species: Mus musculus
Database: Rat Genome Database disease ontology annotations
Description: A syndrome characterized by polyhydramnios, distinctive craniofacial features, infantile-onset epilepsy, hypotonia, macrocephaly, and global developmental delay that has material basis in homozygous mutation in the STRADA gene on chromosome 17q23.3.
Identifier: DOID:0070511
Synonyms: PMSE; PMSE syndrome; Pretzel syndrome
Parent terms: is a autosomal recessive disease; is a epilepsy; is a syndrome; is a polyhydramnios; is a Macrocephaly; is a Psychomotor Disorders
Evidence codes: ISO sequence orthology

Genes annotated directly (1):
- Strada (STE20-related kinase adaptor alpha): ISO from CTD; ISO from OMIM; ISO from ClinVar PMID:16199547
